A KEGG organism pathway
Organism: Ewingella americana (Prokaryotes > Bacteria > Enterobacteria > Ewingella)
The steps and any description are KEGG's general ones. This genome's genes are matched to them by orthology.

[Reactions]
- Chloroacetaldehyde => Chloroacetic acid. Chloroacetaldehyde + NAD+ + H2O <=> Chloroacetic acid + NADH + H+ (R05286, EC 1.2.1.3). Catalysed by aldehyde dehydrogenase (NAD+): GXP68_16080, GXP68_01935.
- Chloroacetic acid => Glycolate. Chloroacetic acid + H2O <=> Glycolate + Hydrochloric acid (R05287, EC 3.8.1.3). Catalysed by haloacetate dehalogenase: GXP68_14140, GXP68_23300.
- trans-3-Chloro-2-propene-1-ol => trans-3-Chloroallyl aldehyde. trans-3-Chloro-2-propene-1-ol + NAD+ <=> trans-3-Chloroallyl aldehyde + NADH + H+ (R05233, EC 1.1.1.1). Catalysed by S-(hydroxymethyl)glutathione dehydrogenase / alcohol dehydrogenase: GXP68_13975.
- trans-3-Chloroallyl aldehyde => trans-3-Chloroacrylic acid. trans-3-Chloroallyl aldehyde + H2O <=> trans-3-Chloroacrylic acid + 2 H+ (R05237, EC 1.2.1.3). Catalysed by aldehyde dehydrogenase (NAD+): GXP68_16080, GXP68_01935.
- cis-3-Chloro-2-propene-1-ol => cis-3-Chloroallyl aldehyde. cis-3-Chloro-2-propene-1-ol + NAD+ <=> cis-3-Chloroallyl aldehyde + NADH + H+ (R05234, EC 1.1.1.1). Catalysed by S-(hydroxymethyl)glutathione dehydrogenase / alcohol dehydrogenase: GXP68_13975.
- cis-3-Chloroallyl aldehyde => cis-3-Chloroacrylic acid. cis-3-Chloroallyl aldehyde + H2O <=> cis-3-Chloroacrylic acid + 2 H+ (R05238, EC 1.2.1.3). Catalysed by aldehyde dehydrogenase (NAD+): GXP68_16080, GXP68_01935.

[Compounds on the reference map, across all species]
CO2; Acetyl-CoA; Glyoxylate; Formate; Formaldehyde; Acetaldehyde; Glycolate; Oxalate; 3-Oxopropanoate; CO; Ethylene glycol; Acetylene; Dichloromethane; Ethylene; Ethylene oxide; trans-1,3-Dichloropropene; cis-1,3-Dichloropropene; trans-3-Chloro-2-propene-1-ol; cis-3-Chloro-2-propene-1-ol; trans-3-Chloroallyl aldehyde; trans-3-Chloroacrylic acid; cis-3-Chloroacrylic acid; 1,2-Dichloroethane; 2-Chloroethanol; Chloroacetaldehyde; Chloroacetic acid; Tetrachloroethene; Trichloroethene; trans-1,2-Dichloroethene; cis-1,2-Dichloroethene; Vinyl chloride; Trichloroethanol; TCE epoxide; Dichloroacetate; Trichloroacetate; Chloral; cis-3-Chloroallyl aldehyde; 1,1,1-Trichloroethane; 1,1-Dichloroethane; Chloroethane; Chloroethylene oxide; 2-Hydroxyethyl-CoM; 2-Chloro-2-hydroxyethyl-CoM

The pathway described above: Chloroalkane and chloroalkene degradation - Ewingella americana
KEGG pathway eame00625
Class: Metabolism > Xenobiotics biodegradation and metabolism

[Related pathways]
- Pyruvate metabolism; Glyoxylate and dicarboxylate metabolism; Methane metabolism
